Organism: Glycine max
Source: MapMan bin assignment (MapMan store resource 533)

Architectural protein (19):
- glyma.15g214900
- LOC100305607 (HMG-box domain-containing DNA-binding protein)
- LOC100305957 (uncharacterized LOC100305957)
- LOC100305961 (uncharacterized LOC100305961)
- LOC100306558 (high-mobility group box protein)
- LOC100499704 (putative high mobility group protein B1 protein)
- LOC100499992 (uncharacterized LOC100499992)
- LOC100500173 (HMG-box superfamily protein)
- LOC100781995 (high mobility group B protein 13)
- LOC100783033 (high mobility group B protein 6)
- LOC100783284 (high mobility group B protein 15)
- LOC100784746 (high mobility group B protein 9)
- LOC100789037 (high mobility group B protein 10-like)
- LOC100793029 (high mobility group B protein 10)
- LOC100807028 (high mobility group B protein 15)
- LOC100809401 (high mobility group B protein 14)
- LOC100810345 (high mobility group B protein 7)
- LOC100814709 (high mobility group B protein 6)
- LOC547975 (HMG-1 like protein gene)

MapMan bin: Chromatin organisation > chromatin structure > DNA bending
Identifier: 12.1.3
Parent bin: Chromatin organisation > chromatin structure
Child terms with annotated genes: Chromatin organisation > chromatin structure > DNA bending > architectural protein (HMG-B) (19)
